Secondary metabolism > phenolics > flavonoid biosynthesis > polyketide/acetate pathway > 3-ketoacyl-CoA thiolase (KAT)
Oryza alta, MapMan bin assignment (PLAZA 5.0)

Identifier: 9.2.2.1.3
Parent bin: Secondary metabolism > phenolics > flavonoid biosynthesis > polyketide/acetate pathway

Genes assigned to this bin (4):
GWHGAZTO008849 GWHGAZTO021442 GWHGAZTO061212 GWHGAZTO073056
